# GAGE8
Organism: Homo sapiens

Predicted complexes listed under this subunit:
CCKBR, GMCL1, GAGE2D [hu.MAP3]